DTDP-L-rhamnose biosynthesis in Pseudomonas flexibilis

Class: Carbohydrate biosynthesis. Proteins placed by automatic annotation (unreviewed entries).

Member: dTDP-4-dehydrorhamnose 3,5-epimerase (EC 5.1.3.13). Genes: PT85_01580 (A0A0B3BP80)
  dTDP-4-dehydro-6-deoxy-alpha-D-glucose = dTDP-4-dehydro-beta-L-rhamnose [RHEA:16969]
Member: dTDP-4-dehydrorhamnose reductase (EC 1.1.1.133). Genes: PT85_17150 (A0A0B2DBG0), PT85_01585 (A0A0B3C016)
  dTDP-beta-L-rhamnose + NADP(+) = dTDP-4-dehydro-beta-L-rhamnose + NADPH + H(+) [RHEA:21796]
